Organism: Quercus lobata
Source: MapMan bin assignment (PLAZA 5.0)

Magnesium-chelatase complex (4):
GUN4, QL01p018045, QL05p044197, QL07p000318

Mg-protoporphyrin IX O-methyltransferase (1):
CHLM

Mg-protoporphyrin IX monomethylester cyclase complex (3):
LOC115983962, CRD1, LOC115983983

Protochlorophyllide oxidoreductase (POR) activities (4):
- CDF1 (cell growth defect factor-like protein (DUF3353))
- LOC115956211 (protochlorophyllide reductase, chloroplastic)
- LOC115995139 (DnaJ (DUF3353))
- LOC115956064 (protochlorophyllide reductase-like)

Synthase (1):
- QL07p035079

Chlorophyllide a oxygenase (1):
CH1

Divinyl chlorophyllide-a 8-vinyl-reductase (1):
- PCB2 (NAD(P)-binding Rossmann-fold superfamily protein)

De novo phytyl-diphosphate (2):
LOC115986518 LOC115963881

MapMan bin: Coenzyme metabolism > chlorophyll metabolism > chlorophyll biosynthesis
Identifier: 7.13.1
Parent bin: Coenzyme metabolism > chlorophyll metabolism
Child terms with annotated genes: Coenzyme metabolism > chlorophyll metabolism > chlorophyll biosynthesis > magnesium-chelatase complex (4); Coenzyme metabolism > chlorophyll metabolism > chlorophyll biosynthesis > Mg-protoporphyrin IX O-methyltransferase (CHLM) (1); Coenzyme metabolism > chlorophyll metabolism > chlorophyll biosynthesis > Mg-protoporphyrin IX monomethylester cyclase complex (3); Coenzyme metabolism > chlorophyll metabolism > chlorophyll biosynthesis > protochlorophyllide oxidoreductase (POR) activities (4); Coenzyme metabolism > chlorophyll metabolism > chlorophyll biosynthesis > chlorophyll synthase (CHLG) (1); Coenzyme metabolism > chlorophyll metabolism > chlorophyll biosynthesis > chlorophyllide a oxygenase (CAO) (1); Coenzyme metabolism > chlorophyll metabolism > chlorophyll biosynthesis > divinyl chlorophyllide-a 8-vinyl-reductase (DVR) (1); Coenzyme metabolism > chlorophyll metabolism > chlorophyll biosynthesis > de novo phytyl-diphosphate biosynthesis (2)
